Secondary metabolism > terpenoids > mevalonate pathway > phosphomevalonate kinase
Lupinus albus, MapMan bin assignment (PLAZA 5.0)

Identifier: 9.1.1.5
Parent bin: Secondary metabolism > terpenoids > mevalonate pathway

Genes assigned to this bin (1):
- Lalb_Chr11g0066741
